GDP-L-fucose biosynthesis via de novo pathway in Schizophyllum amplum

Class: Nucleotide-sugar biosynthesis. Proteins placed by automatic annotation (unreviewed entries).

Other members. Genes: BD626DRAFT_484601 (A0A550CQH1)
